Pathway: Fatty acid biosynthesis - Leeuwenhoekiella palythoae
KEGG pathway lpal00061
Organism: Leeuwenhoekiella palythoae (Prokaryotes > Bacteria > Bacteroidota > Leeuwenhoekiella)
Derived from the reference map by orthology, which does not show that the pathway is active here.
Only part of this genome's gene assignments is listed here.
Class: Metabolism > Lipid metabolism

Fatty acid biosynthesis, elongation (module M00083, complete in this genome)
Step 1: Acetyl-[acyl-carrier protein] + Malonyl-[acyl-carrier protein] => Acetoacetyl-[acp]. Acetyl-[acyl-carrier protein] + Malonyl-[acyl-carrier protein] <=> Acetoacetyl-[acp] + CO2 + Acyl-carrier protein (R04355, EC 2.3.1.179, 2.3.1.41). Catalysed by 3-oxoacyl-[acyl-carrier-protein] synthase I: LDL79_15940; 3-oxoacyl-[acyl-carrier-protein] synthase II: fabF (LDL79_07490).
Step 2: Acetoacetyl-[acp] <=> (3R)-3-Hydroxybutanoyl-[acyl-carrier protein]. (3R)-3-Hydroxybutanoyl-[acyl-carrier protein] + NADP+ <=> Acetoacetyl-[acp] + NADPH + H+ (R04533, EC 1.1.1.100). Catalysed by 3-oxoacyl-[acyl-carrier protein] reductase: LDL79_09545, fabG (LDL79_16260).
Step 3: (3R)-3-Hydroxybutanoyl-[acyl-carrier protein] <=> But-2-enoyl-[acyl-carrier protein]. (3R)-3-Hydroxybutanoyl-[acyl-carrier protein] <=> But-2-enoyl-[acyl-carrier protein] + H2O (R04428, EC 4.2.1.59). Catalysed by 3-hydroxyacyl-[acyl-carrier-protein] dehydratase: LDL79_15935; UDP-3-O-[3-hydroxymyristoyl] N-acetylglucosamine deacetylase / 3-hydroxyacyl-[acyl-carrier-protein] dehydratase: LDL79_16290.
Step 4: But-2-enoyl-[acyl-carrier protein] <=> Butyryl-[acp]. Butyryl-[acp] + NAD+ <=> But-2-enoyl-[acyl-carrier protein] + NADH + H+ (R04429, EC 1.3.1.9). Catalysed by enoyl-[acyl-carrier protein] reductase I: LDL79_17090; enoyl-[acyl-carrier protein] reductase II: LDL79_03440. Alternatively: Butyryl-[acp] + NADP+ <=> But-2-enoyl-[acyl-carrier protein] + NADPH + H+ (R04430, EC 1.3.1.10, 1.3.1.104). Catalysed by enoyl-[acyl-carrier protein] reductase I: LDL79_17090; enoyl-[acyl-carrier protein] reductase III: LDL79_01590.
Step 5: Butyryl-[acp] + Malonyl-[acyl-carrier protein] => 3-Oxohexanoyl-[acp]. Butyryl-[acp] + Malonyl-[acyl-carrier protein] <=> 3-Oxohexanoyl-[acp] + CO2 + Acyl-carrier protein (R04952, EC 2.3.1.179, 2.3.1.41). Catalysed by 3-oxoacyl-[acyl-carrier-protein] synthase I: LDL79_15940; 3-oxoacyl-[acyl-carrier-protein] synthase II: fabF.
Step 6: 3-Oxohexanoyl-[acp] <=> (3R)-3-Hydroxyhexanoyl-[acyl-carrier protein]. (3R)-3-Hydroxyhexanoyl-[acyl-carrier protein] + NADP+ <=> 3-Oxohexanoyl-[acp] + NADPH + H+ (R04953, EC 1.1.1.100). Catalysed by 3-oxoacyl-[acyl-carrier protein] reductase: LDL79_09545, fabG.
Step 7: (3R)-3-Hydroxyhexanoyl-[acyl-carrier protein] <=> trans-Hex-2-enoyl-[acp]. (3R)-3-Hydroxyhexanoyl-[acyl-carrier protein] <=> trans-Hex-2-enoyl-[acp] + H2O (R04954, EC 4.2.1.59). Catalysed by 3-hydroxyacyl-[acyl-carrier-protein] dehydratase: LDL79_15935; UDP-3-O-[3-hydroxymyristoyl] N-acetylglucosamine deacetylase / 3-hydroxyacyl-[acyl-carrier-protein] dehydratase: LDL79_16290.
Step 8: trans-Hex-2-enoyl-[acp] <=> Hexanoyl-[acp]. Hexanoyl-[acp] + NAD+ <=> trans-Hex-2-enoyl-[acp] + NADH + H+ (R04955, EC 1.3.1.9). Catalysed by enoyl-[acyl-carrier protein] reductase I: LDL79_17090; enoyl-[acyl-carrier protein] reductase II: LDL79_03440. Alternatively: Hexanoyl-[acp] + NADP+ <=> trans-Hex-2-enoyl-[acp] + NADPH + H+ (R04956, EC 1.3.1.10, 1.3.1.104). Catalysed by enoyl-[acyl-carrier protein] reductase I: LDL79_17090; enoyl-[acyl-carrier protein] reductase III: LDL79_01590.
Step 9: Hexanoyl-[acp] + Malonyl-[acyl-carrier protein] => 3-Oxooctanoyl-[acp]. Hexanoyl-[acp] + Malonyl-[acyl-carrier protein] <=> 3-Oxooctanoyl-[acp] + CO2 + Acyl-carrier protein (R04957, EC 2.3.1.179, 2.3.1.41). Catalysed by 3-oxoacyl-[acyl-carrier-protein] synthase I: LDL79_15940; 3-oxoacyl-[acyl-carrier-protein] synthase II: fabF.
Step 10: 3-Oxooctanoyl-[acp] <=> (3R)-3-Hydroxyoctanoyl-[acyl-carrier protein]. (3R)-3-Hydroxyoctanoyl-[acyl-carrier protein] + NADP+ <=> 3-Oxooctanoyl-[acp] + NADPH + H+ (R04536, EC 1.1.1.100). Catalysed by 3-oxoacyl-[acyl-carrier protein] reductase: LDL79_09545, fabG.
Step 11: (3R)-3-Hydroxyoctanoyl-[acyl-carrier protein] <=> trans-Oct-2-enoyl-[acp]. (3R)-3-Hydroxyoctanoyl-[acyl-carrier protein] <=> trans-Oct-2-enoyl-[acp] + H2O (R04537, EC 4.2.1.59). Catalysed by 3-hydroxyacyl-[acyl-carrier-protein] dehydratase: LDL79_15935; UDP-3-O-[3-hydroxymyristoyl] N-acetylglucosamine deacetylase / 3-hydroxyacyl-[acyl-carrier-protein] dehydratase: LDL79_16290.
Step 12: trans-Oct-2-enoyl-[acp] <=> Octanoyl-[acp]. Octanoyl-[acp] + NAD+ <=> trans-Oct-2-enoyl-[acp] + NADH + H+ (R04958, EC 1.3.1.9). Catalysed by enoyl-[acyl-carrier protein] reductase I: LDL79_17090; enoyl-[acyl-carrier protein] reductase II: LDL79_03440. Alternatively: Octanoyl-[acp] + NADP+ <=> trans-Oct-2-enoyl-[acp] + NADPH + H+ (R04959, EC 1.3.1.10, 1.3.1.104). Catalysed by enoyl-[acyl-carrier protein] reductase I: LDL79_17090; enoyl-[acyl-carrier protein] reductase III: LDL79_01590.
Step 13: Octanoyl-[acp] + Malonyl-[acyl-carrier protein] => 3-Oxodecanoyl-[acp]. Octanoyl-[acp] + Malonyl-[acyl-carrier protein] <=> 3-Oxodecanoyl-[acp] + CO2 + Acyl-carrier protein (R04960, EC 2.3.1.179, 2.3.1.41). Catalysed by 3-oxoacyl-[acyl-carrier-protein] synthase I: LDL79_15940; 3-oxoacyl-[acyl-carrier-protein] synthase II: fabF.
Step 14: 3-Oxodecanoyl-[acp] <=> (3R)-3-Hydroxydecanoyl-[acyl-carrier protein]. (3R)-3-Hydroxydecanoyl-[acyl-carrier protein] + NADP+ <=> 3-Oxodecanoyl-[acp] + NADPH (R04534, EC 1.1.1.100). Catalysed by 3-oxoacyl-[acyl-carrier protein] reductase: LDL79_09545, fabG.
Step 15: (3R)-3-Hydroxydecanoyl-[acyl-carrier protein] <=> trans-Dec-2-enoyl-[acp]. (3R)-3-Hydroxydecanoyl-[acyl-carrier protein] <=> trans-Dec-2-enoyl-[acp] + H2O (R04535, EC 4.2.1.59). Catalysed by 3-hydroxyacyl-[acyl-carrier-protein] dehydratase: LDL79_15935; UDP-3-O-[3-hydroxymyristoyl] N-acetylglucosamine deacetylase / 3-hydroxyacyl-[acyl-carrier-protein] dehydratase: LDL79_16290.
Step 16: trans-Dec-2-enoyl-[acp] <=> Decanoyl-[acp]. Decanoyl-[acp] + NAD+ <=> trans-Dec-2-enoyl-[acp] + NADH + H+ (R04961, EC 1.3.1.9). Catalysed by enoyl-[acyl-carrier protein] reductase I: LDL79_17090; enoyl-[acyl-carrier protein] reductase II: LDL79_03440. Alternatively: Decanoyl-[acp] + NADP+ <=> trans-Dec-2-enoyl-[acp] + NADPH + H+ (R04962, EC 1.3.1.10, 1.3.1.104). Catalysed by enoyl-[acyl-carrier protein] reductase I: LDL79_17090; enoyl-[acyl-carrier protein] reductase III: LDL79_01590.
Step 17: Decanoyl-[acp] + Malonyl-[acyl-carrier protein] => 3-Oxododecanoyl-[acp]. Decanoyl-[acp] + Malonyl-[acyl-carrier protein] <=> 3-Oxododecanoyl-[acp] + CO2 + Acyl-carrier protein (R04963, EC 2.3.1.179, 2.3.1.41). Catalysed by 3-oxoacyl-[acyl-carrier-protein] synthase I: LDL79_15940; 3-oxoacyl-[acyl-carrier-protein] synthase II: fabF.
Step 18: 3-Oxododecanoyl-[acp] <=> (3R)-3-Hydroxydodecanoyl-[acyl-carrier protein]. (3R)-3-Hydroxydodecanoyl-[acyl-carrier protein] + NADP+ <=> 3-Oxododecanoyl-[acp] + NADPH + H+ (R04964, EC 1.1.1.100). Catalysed by 3-oxoacyl-[acyl-carrier protein] reductase: LDL79_09545, fabG.
Step 19: (3R)-3-Hydroxydodecanoyl-[acyl-carrier protein] <=> trans-Dodec-2-enoyl-[acp]. (3R)-3-Hydroxydodecanoyl-[acyl-carrier protein] <=> trans-Dodec-2-enoyl-[acp] + H2O (R04965, EC 4.2.1.59). Catalysed by 3-hydroxyacyl-[acyl-carrier-protein] dehydratase: LDL79_15935; UDP-3-O-[3-hydroxymyristoyl] N-acetylglucosamine deacetylase / 3-hydroxyacyl-[acyl-carrier-protein] dehydratase: LDL79_16290.
Step 20: trans-Dodec-2-enoyl-[acp] <=> Dodecanoyl-[acyl-carrier protein]. Dodecanoyl-[acyl-carrier protein] + NAD+ <=> trans-Dodec-2-enoyl-[acp] + NADH + H+ (R04724, EC 1.3.1.9). Catalysed by enoyl-[acyl-carrier protein] reductase I: LDL79_17090; enoyl-[acyl-carrier protein] reductase II: LDL79_03440. Alternatively: Dodecanoyl-[acyl-carrier protein] + NADP+ <=> trans-Dodec-2-enoyl-[acp] + NADPH + H+ (R04725, EC 1.3.1.10, 1.3.1.104). Catalysed by enoyl-[acyl-carrier protein] reductase I: LDL79_17090; enoyl-[acyl-carrier protein] reductase III: LDL79_01590.
Step 21: Dodecanoyl-[acyl-carrier protein] + Malonyl-[acyl-carrier protein] => 3-Oxotetradecanoyl-[acp]. Dodecanoyl-[acyl-carrier protein] + Malonyl-[acyl-carrier protein] <=> 3-Oxotetradecanoyl-[acp] + CO2 + Acyl-carrier protein (R04726, EC 2.3.1.179, 2.3.1.41). Catalysed by 3-oxoacyl-[acyl-carrier-protein] synthase I: LDL79_15940; 3-oxoacyl-[acyl-carrier-protein] synthase II: fabF.
Step 22: 3-Oxotetradecanoyl-[acp] <=> (3R)-3-Hydroxytetradecanoyl-[acyl-carrier protein]. (3R)-3-Hydroxytetradecanoyl-[acyl-carrier protein] + NADP+ <=> 3-Oxotetradecanoyl-[acp] + NADPH + H+ (R04566, EC 1.1.1.100). Catalysed by 3-oxoacyl-[acyl-carrier protein] reductase: LDL79_09545, fabG.
Step 23: (3R)-3-Hydroxytetradecanoyl-[acyl-carrier protein] <=> trans-Tetradec-2-enoyl-[acp]. (3R)-3-Hydroxytetradecanoyl-[acyl-carrier protein] <=> trans-Tetradec-2-enoyl-[acp] + H2O (R04568, EC 4.2.1.59). Catalysed by 3-hydroxyacyl-[acyl-carrier-protein] dehydratase: LDL79_15935; UDP-3-O-[3-hydroxymyristoyl] N-acetylglucosamine deacetylase / 3-hydroxyacyl-[acyl-carrier-protein] dehydratase: LDL79_16290.
Step 24: trans-Tetradec-2-enoyl-[acp] <=> Tetradecanoyl-[acp]. Tetradecanoyl-[acp] + NAD+ <=> trans-Tetradec-2-enoyl-[acp] + NADH + H+ (R04966, EC 1.3.1.9). Catalysed by enoyl-[acyl-carrier protein] reductase I: LDL79_17090; enoyl-[acyl-carrier protein] reductase II: LDL79_03440. Alternatively: Tetradecanoyl-[acp] + NADP+ <=> trans-Tetradec-2-enoyl-[acp] + NADPH + H+ (R04967, EC 1.3.1.10, 1.3.1.104). Catalysed by enoyl-[acyl-carrier protein] reductase I: LDL79_17090; enoyl-[acyl-carrier protein] reductase III: LDL79_01590.
Step 25: Tetradecanoyl-[acp] + Malonyl-[acyl-carrier protein] => 3-Oxohexadecanoyl-[acp]. Tetradecanoyl-[acp] + Malonyl-[acyl-carrier protein] <=> 3-Oxohexadecanoyl-[acp] + CO2 + Acyl-carrier protein (R04968, EC 2.3.1.179, 2.3.1.41). Catalysed by 3-oxoacyl-[acyl-carrier-protein] synthase I: LDL79_15940; 3-oxoacyl-[acyl-carrier-protein] synthase II: fabF.
Step 26: 3-Oxohexadecanoyl-[acp] <=> (3R)-3-Hydroxypalmitoyl-[acyl-carrier protein]. (3R)-3-Hydroxypalmitoyl-[acyl-carrier protein] + NADP+ <=> 3-Oxohexadecanoyl-[acp] + NADPH + H+ (R04543, EC 1.1.1.100). Catalysed by 3-oxoacyl-[acyl-carrier protein] reductase: LDL79_09545, fabG.
Step 27: (3R)-3-Hydroxypalmitoyl-[acyl-carrier protein] <=> trans-Hexadec-2-enoyl-[acp]. (3R)-3-Hydroxypalmitoyl-[acyl-carrier protein] <=> trans-Hexadec-2-enoyl-[acp] + H2O (R04544, EC 4.2.1.59). Catalysed by 3-hydroxyacyl-[acyl-carrier-protein] dehydratase: LDL79_15935; UDP-3-O-[3-hydroxymyristoyl] N-acetylglucosamine deacetylase / 3-hydroxyacyl-[acyl-carrier-protein] dehydratase: LDL79_16290.
Step 28: trans-Hexadec-2-enoyl-[acp] <=> Hexadecanoyl-[acp]. Hexadecanoyl-[acp] + NAD+ <=> trans-Hexadec-2-enoyl-[acp] + NADH + H+ (R04969, EC 1.3.1.9). Catalysed by enoyl-[acyl-carrier protein] reductase I: LDL79_17090; enoyl-[acyl-carrier protein] reductase II: LDL79_03440. Alternatively: Hexadecanoyl-[acp] + NADP+ <=> trans-Hexadec-2-enoyl-[acp] + NADPH + H+ (R04970, EC 1.3.1.10, 1.3.1.104). Catalysed by enoyl-[acyl-carrier protein] reductase I: LDL79_17090; enoyl-[acyl-carrier protein] reductase III: LDL79_01590.

Fatty acid biosynthesis, initiation (module M00082, complete in this genome)
Step 1: Acetyl-CoA <=> Malonyl-CoA. ATP + Acetyl-CoA + HCO3- <=> ADP + Orthophosphate + Malonyl-CoA (R00742, EC 6.4.1.2). Catalysed by acetyl-CoA carboxylase, biotin carboxylase subunit: accC (LDL79_07315); acetyl-CoA carboxylase carboxyl transferase subunit alpha: LDL79_12485; acetyl-CoA carboxylase carboxyl transferase subunit beta: accD (LDL79_12220); acetyl-CoA carboxylase biotin carboxyl carrier protein: accB (LDL79_07310).
Step 2: Malonyl-CoA => Malonyl-[acyl-carrier protein]. Malonyl-CoA + Acyl-carrier protein <=> CoA + Malonyl-[acyl-carrier protein] (R01626, EC 2.3.1.39). Catalysed by [acyl-carrier-protein] S-malonyltransferase: fabD (LDL79_09195).
Step 3: From the substrate of step 1: Acetyl-CoA => Acetyl-[acyl-carrier protein]. Reaction R01624.
Step 4: Acetyl-[acyl-carrier protein] + Malonyl-[acyl-carrier protein] => Acetoacetyl-[acp]. Reaction R04355 (LDL79_15940, fabF), as in step 1 of module M00083.
- Alternative to steps 3-4: Acetyl-CoA + Malonyl-[acyl-carrier protein] => Acetoacetyl-[acp]. Acetyl-CoA + Malonyl-[acyl-carrier protein] <=> Acetoacetyl-[acp] + CoA + CO2 (R10707, EC 2.3.1.180). Catalysed by 3-oxoacyl-[acyl-carrier-protein] synthase III: LDL79_00895, LDL79_07305, LDL79_13555.

Further reactions
- Hexadecanoic acid => Palmitoyl-CoA. ATP + Hexadecanoic acid + CoA <=> AMP + Palmitoyl-CoA + Diphosphate (R01280, EC 6.2.1.3). Catalysed by long-chain-fatty-acid---CoA ligase: LDL79_00165.
- Acyl-[acyl-carrier protein] + Malonyl-[acyl-carrier protein] => 3-Oxoacyl-[acyl-carrier protein]. Acyl-[acyl-carrier protein] + Malonyl-[acyl-carrier protein] <=> 3-Oxoacyl-[acyl-carrier protein] + CO2 + Acyl-carrier protein (R02768, EC 2.3.1.179, 2.3.1.41). Catalysed by 3-oxoacyl-[acyl-carrier-protein] synthase I: LDL79_15940; 3-oxoacyl-[acyl-carrier-protein] synthase II: fabF.
- 3-Oxoacyl-[acyl-carrier protein] <=> (3R)-3-Hydroxyacyl-[acyl-carrier protein]. (3R)-3-Hydroxyacyl-[acyl-carrier protein] + NADP+ <=> 3-Oxoacyl-[acyl-carrier protein] + NADPH + H+ (R02767, EC 1.1.1.100). Catalysed by 3-oxoacyl-[acyl-carrier protein] reductase: LDL79_09545, fabG.
- (3R)-3-Hydroxyacyl-[acyl-carrier protein] <=> trans-2,3-Dehydroacyl-[acyl-carrier protein]. (3R)-3-Hydroxyacyl-[acyl-carrier protein] <=> trans-2,3-Dehydroacyl-[acyl-carrier protein] + H2O (R10208, EC 4.2.1.59). Catalysed by 3-hydroxyacyl-[acyl-carrier-protein] dehydratase: LDL79_15935; UDP-3-O-[3-hydroxymyristoyl] N-acetylglucosamine deacetylase / 3-hydroxyacyl-[acyl-carrier-protein] dehydratase: LDL79_16290.
- trans-2,3-Dehydroacyl-[acyl-carrier protein] <=> Acyl-[acyl-carrier protein]. Acyl-[acyl-carrier protein] + NAD+ <=> trans-2,3-Dehydroacyl-[acyl-carrier protein] + NADH + H+ (R01403, EC 1.3.1.9). Catalysed by enoyl-[acyl-carrier protein] reductase I: LDL79_17090; enoyl-[acyl-carrier protein] reductase II: LDL79_03440.
- trans-2,3-Dehydroacyl-[acyl-carrier protein] <=> Acyl-[acyl-carrier protein]. Acyl-[acyl-carrier protein] + NADP+ <=> trans-2,3-Dehydroacyl-[acyl-carrier protein] + NADPH + H+ (R01404, EC 1.3.1.10, 1.3.1.104). Catalysed by enoyl-[acyl-carrier protein] reductase I: LDL79_17090; enoyl-[acyl-carrier protein] reductase III: LDL79_01590.
- Hexadecanoyl-[acp] + Malonyl-[acyl-carrier protein] => 3-Oxostearoyl-[acp]. Hexadecanoyl-[acp] + Malonyl-[acyl-carrier protein] <=> 3-Oxostearoyl-[acp] + Acyl-carrier protein + CO2 (R07762, EC 2.3.1.179, 2.3.1.41). Catalysed by 3-oxoacyl-[acyl-carrier-protein] synthase I: LDL79_15940; 3-oxoacyl-[acyl-carrier-protein] synthase II: fabF.
- 3-Oxostearoyl-[acp] <=> (3R)-3-Hydroxyoctadecanoyl-[acyl-carrier protein]. 3-Oxostearoyl-[acp] + NADPH + H+ <=> (3R)-3-Hydroxyoctadecanoyl-[acyl-carrier protein] + NADP+ (R07763, EC 1.1.1.100). Catalysed by 3-oxoacyl-[acyl-carrier protein] reductase: LDL79_09545, fabG.
- (3R)-3-Hydroxyoctadecanoyl-[acyl-carrier protein] <=> (2E)-Octadecenoyl-[acp]. (3R)-3-Hydroxyoctadecanoyl-[acyl-carrier protein] <=> (2E)-Octadecenoyl-[acp] + H2O (R07764, EC 2.3.1.-, 4.2.1.-). Catalysed by 3-hydroxyacyl-[acyl-carrier-protein] dehydratase: LDL79_15935.
- (2E)-Octadecenoyl-[acp] <=> Octadecanoyl-[acyl-carrier protein]. (2E)-Octadecenoyl-[acp] + NADH + H+ <=> Octadecanoyl-[acyl-carrier protein] + NAD+ (R07765, EC 1.3.1.9). Catalysed by enoyl-[acyl-carrier protein] reductase I: LDL79_17090; enoyl-[acyl-carrier protein] reductase II: LDL79_03440.
- Octadecanoyl-[acyl-carrier protein] => Oleoyl-[acyl-carrier protein]. Octadecanoyl-[acyl-carrier protein] + 2 Reduced ferredoxin + Oxygen + 2 H+ <=> Oleoyl-[acyl-carrier protein] + 2 Oxidized ferredoxin + 2 H2O (R03370, EC 1.14.19.2). Catalysed by acyl-[acyl-carrier protein] desaturase: LDL79_13540.
- Hexadecanoyl-[acp] => Hexadecenoyl-[acyl-carrier protein]. Hexadecanoyl-[acp] + 2 Reduced ferredoxin + Oxygen + 2 H+ <=> Hexadecenoyl-[acyl-carrier protein] + 2 Oxidized ferredoxin + 2 H2O (R08161, EC 1.14.19.2). Catalysed by acyl-[acyl-carrier protein] desaturase: LDL79_13540.
- Long-chain fatty acid => Long-chain acyl-CoA. ATP + Long-chain fatty acid + CoA <=> AMP + Diphosphate + Long-chain acyl-CoA (R00390, EC 6.2.1.3). Catalysed by long-chain-fatty-acid---CoA ligase: LDL79_00165.

Modules complete in this genome
- beta-Oxidation, acyl-CoA synthesis (M00086)
- Fatty acid biosynthesis, initiation (M00082)
- Fatty acid biosynthesis, elongation (M00083)
